A KEGG organism pathway
Organism: Mycolicibacterium fallax (Prokaryotes > Bacteria > Actinomycetota > Mycolicibacterium)
The steps and any description are KEGG's general ones. This genome's genes are matched to them by orthology.

## Reaction sequence 1
(1) Phosphatidate => CDP-diacylglycerol. CTP + Phosphatidate <=> Diphosphate + CDP-diacylglycerol (R01799, EC 2.7.7.41). Catalysed by phosphatidate cytidylyltransferase: cdsA (MFAL_02900).
(2) CDP-diacylglycerol => Phosphatidylserine. CDP-diacylglycerol + L-Serine <=> CMP + Phosphatidylserine (R01800, EC 2.7.8.8). Catalysed by CDP-diacylglycerol---serine O-phosphatidyltransferase: MFAL_22870.
(3) Phosphatidylserine => Phosphatidylethanolamine. Phosphatidylserine <=> Phosphatidylethanolamine + CO2 (R02055, EC 4.1.1.65). Catalysed by phosphatidylserine decarboxylase: psd (MFAL_22860).

## Further reactions
- sn-Glycero-3-phosphocholine => sn-Glycerol 3-phosphate + Choline. sn-Glycero-3-phosphocholine + H2O <=> Choline + sn-Glycerol 3-phosphate (R01030, EC 3.1.4.46). Catalysed by glycerophosphoryl diester phosphodiesterase: MFAL_27990.
- sn-Glycerol 3-phosphate <=> Glycerone phosphate. sn-Glycerol 3-phosphate + NAD+ <=> Glycerone phosphate + NADH + H+ (R00842, EC 1.1.1.94). Catalysed by glycerol-3-phosphate dehydrogenase (NAD(P)+): gpsA (MFAL_02210), gpsA2 (MFAL_21860).
- 1-Acyl-sn-glycerol 3-phosphate => Phosphatidate. Phosphatidate + CoA <=> 1-Acyl-sn-glycerol 3-phosphate + Acyl-CoA (R02241, EC 2.3.1.51). Catalysed by 1-acyl-sn-glycerol-3-phosphate acyltransferase: MFAL_12560.
- sn-Glycerol 3-phosphate <=> Glycerone phosphate. sn-Glycerol 3-phosphate + NADP+ <=> Glycerone phosphate + NADPH + H+ (R00844, EC 1.1.1.94). Catalysed by glycerol-3-phosphate dehydrogenase (NAD(P)+): gpsA, gpsA2.
- sn-Glycerol 3-phosphate <=> Glycerone phosphate. sn-Glycerol 3-phosphate + FAD <=> Glycerone phosphate + FADH2 (R00848, EC 1.1.5.3). Catalysed by glycerol-3-phosphate dehydrogenase: glpD2 (MFAL_19540).
- sn-Glycerol 3-phosphate => 1-Acyl-sn-glycerol 3-phosphate. sn-Glycerol 3-phosphate + Acyl-CoA <=> 1-Acyl-sn-glycerol 3-phosphate + CoA (R00851, EC 2.3.1.15). Catalysed by glycerol-3-phosphate O-acyltransferase: MFAL_15230.
- Ethanolamine <=> Acetaldehyde. Ethanolamine <=> Acetaldehyde + Ammonia (R00749, EC 4.3.1.7). Catalysed by ethanolamine ammonia-lyase large subunit: eutB (MFAL_20470); ethanolamine ammonia-lyase small subunit: eutC (MFAL_20460).
- sn-Glycero-3-phosphoethanolamine => Ethanolamine + sn-Glycerol 3-phosphate. sn-Glycero-3-phosphoethanolamine + H2O <=> Ethanolamine + sn-Glycerol 3-phosphate (R01470, EC 3.1.4.46). Catalysed by glycerophosphoryl diester phosphodiesterase: MFAL_27990.
- CDP-diacylglycerol => Phosphatidylglycerophosphate. CDP-diacylglycerol + sn-Glycerol 3-phosphate <=> CMP + Phosphatidylglycerophosphate (R01801, EC 2.7.8.5). Catalysed by CDP-diacylglycerol---glycerol-3-phosphate 3-phosphatidyltransferase: pgsA (MFAL_04040).
- CDP-diacylglycerol + Phosphatidylglycerol => Cardiolipin. Phosphatidylglycerol + CDP-diacylglycerol <=> Cardiolipin + CMP (R02030, EC 2.7.8.41). Catalysed by cardiolipin synthase (CMP-forming): MFAL_10890.

The pathway described above: Glycerophospholipid metabolism - Mycolicibacterium fallax
KEGG pathway mfx00564
Class: Metabolism > Lipid metabolism

## Modules complete in this genome
- Phosphatidylethanolamine (PE) biosynthesis, PA => PS => PE (M00093)
